Serine Biosynthesis and Metabolism (SMP0390407)

Organism: Escherichia coli (strain B / BL21-DE3)
Category: Metabolite Pathway / Metabolic
Propagated by homology from SMP0000829

Summary
Serine biosynthesis is a major metabolic pathway in E. coli. Its end product, serine, is not only used in protein synthesis, but also as a precursor for the biosynthesis of glycine, cysteine, tryptophan, and phospholipids. In addition, it directly or indirectly serves as a source of one-carbon units for the biosynthesis of various compounds. The biosynthesis of serine starts with 3-phosphoglyceric acid being metabolized by a NAD driven D-3-phosphoglycerate dehydrogenase / α-ketoglutarate reductase resulting in the release of a NADH, a hydrogen ion and a phosphohydroxypyruvic acid. The latter compound then interacts with an L-glutamic acid through a 3-phosphoserine aminotransferase / phosphohydroxythreonine aminotransferase resulting in oxoglutaric acid and DL-D-phosphoserine. The DL-D-phosphoserine can also be imported into the cytoplasm through a phosphonate ABC transporter. The DL-D-phosphoserine is dephosphorylated by interacting with a water molecule through a phosphoserine phosphatase resulting in the release of a phosphate and an L-serine L-serine is then metabolized by being dehydrated through either a L-serine dehydratase 2 or a L-serine dehydratase 1 resulting in the release of a water molecule, a hydrogen ion and a 2-aminoacrylic acid. The latter compound is an isomer of a 2-iminopropanoate which reacts spontaneously with a water molecule and a hydrogen ion resulting in the release of Ammonium and pyruvic acid. Pyruvic acid then interacts with a coenzyme A through a NAD driven pyruvate dehydrogenase complex resulting in the release of a NADH, a carbon dioxide and an acetyl-CoA.

Proteins
Threonine/serine transporter tdcC; Serine transporter; Glyoxylate/hydroxypyruvate reductase B; 5'-nucleotidase; GTP pyrophosphokinase; Pyruvate dehydrogenase

Genes in the diagram
ECBD_3176

Compounds and other labels in the diagram
2-Aminoacrylic acid; 2-iminopropanoate; 3-Phosphoglyceric acid; 4Fe-4S; Acetyl-CoA; Adenosine diphosphate; Adenosine triphosphate; Ammonium; Carbon dioxide; Coenzyme A; DL-O-Phosphoserine; Hydrogen Ion; L-Glutamic acid; L-Serine; NAD; NADH; Oxoglutaric acid; Phosphate; Phosphohydroxypyruvic acid; Protein; Pyruvic acid; Water

Reactions among these elements
1. 2-Aminoacrylic acid => 2-iminopropanoate
2. 2-iminopropanoate + Water + Hydrogen Ion => Ammonium + Pyruvic acid
3. NAD + Coenzyme A + Pyruvic acid => Acetyl-CoA + Carbon dioxide + NADH